MapMan bin: Cell division > cell cycle organisation > cell cycle control > regulatory protein (FBL17)
Species: Arabidopsis thaliana
Database: MapMan bin assignment (MapMan store resource 532)
Identifier: 13.2.1.6
Parent bin: Cell division > cell cycle organisation > cell cycle control

Genes assigned to this bin (1):
- FBL17 (RNI-like superfamily protein)
